4 hydroxyphenylacetate catabolism in Chryseobacterium soldanellicola DSM 17072
Subsystem of EMBL GEMs Chryseobacterium soldanellicola DSM 17072, a genome-scale metabolic model of Chryseobacterium soldanellicola DSM 17072. It holds 5 reactions and 1 gene.
The model file names no subsystems; reactions are grouped by the subsystem or pathway that their identifiers have in BiGG, VMH, KEGG or MetaCyc, so a group may be only a fragment of its pathway.

reaction | equation | compartment | EC | gene rule | PMID
4 hydroxyphenylacetate 3 monooxygenase FADH2 | FADH2 + O2 + 4-Hydroxyphenylacetate -> FAD + H2O + 3-4-Dihydroxyphenylacetate | cytosol | 1.14.14.9 | - | -
3 4 dihydroxyphenylacetate 2 3 dioxygenase | O2 + 3-4-Dihydroxyphenylacetate -> H+ + 2-Hydroxy-5-carboxymethylmuconate-Semialdehyde | cytosol | 1.13.11.15 | - | -
5 carboxy 2 oxohept 3 enedioate decarboxylation | H+ + 5-Carboxy-2-oxohept-3-enedioate -> CO2 + 2-Hydroxyhepta-2-4-dienedioate | cytosol | - | WP_089752575.1 | -
2hh24dd hydratase | H2O + 2-Hydroxyhepta-2-4-dienedioate -> 4-Hydroxy-2-ketopimelate | cytosol | - | - | -
4h2kpi Lyase | 4-Hydroxy-2-ketopimelate -> Pyruvate + Succinic semialdehyde | cytosol | 4.1.2.52 | - | -